# Protein modification > lipidation > Cys-linked S-acylation

Organism: Glycine max
Source: MapMan bin assignment (MapMan store resource 533)

Protein modification > lipidation > Cys-linked S-acylation > group-A protein S-acyltransferase activities (17):
- glyma.01g064300
- glyma.04g198700
- LOC100779696 (probable protein S-acyltransferase 4)
- LOC100780235 (probable protein S-acyltransferase 1)
- LOC100780559 (probable protein S-acyltransferase 7)
- LOC100788304 (probable protein S-acyltransferase 5)
- LOC100791866 (probable protein S-acyltransferase 5)
- LOC100792069 (probable protein S-acyltransferase 7)
- LOC100795934 (protein S-acyltransferase 8)
- LOC100796288 (probable protein S-acyltransferase 5)
- LOC100799812 (probable protein S-acyltransferase 7)
- LOC100805189 (putative DHHC palmitoyltransferase family protein)
- LOC100805939 (probable protein S-acyltransferase 1)
- LOC100810894 (probable protein S-acyltransferase 7)
- LOC100818705 (protein S-acyltransferase 8)
- LOC100820208 (protein S-acyltransferase 8)
- LOC102668608 (probable protein S-acyltransferase 4)

Protein modification > lipidation > Cys-linked S-acylation > group-B protein S-acyltransferase activities (11):
- glyma.09g281400
- LOC100776382 (probable protein S-acyltransferase 15)
- LOC100776675 (probable protein S-acyltransferase 14)
- LOC100788728 (probable protein S-acyltransferase 16)
- LOC100789850 (probable protein S-acyltransferase 12)
- LOC100792359 (protein S-acyltransferase 11)
- LOC100794887 (probable protein S-acyltransferase 14)
- LOC100798478 (probable protein S-acyltransferase 16)
- LOC100809998 (probable protein S-acyltransferase 15)
- LOC100819811 (probable protein S-acyltransferase 14)
- LOC102660228 (probable protein S-acyltransferase 14)

Protein modification > lipidation > Cys-linked S-acylation > group-C protein S-acyltransferase activities (9):
LOC100779504, LOC100790525, LOC121174263, LOC100814659, LOC100815457, LOC100805779, LOC100798857, LOC100818808, LOC100803007

Protein modification > lipidation > Cys-linked S-acylation > protein S-acyltransferase (PAT10) (1):
LOC100818912

Protein modification > lipidation > Cys-linked S-acylation > protein S-acyltransferase (PAT17) (2):
LOC100781693, LOC100786858

Protein modification > lipidation > Cys-linked S-acylation > protein S-acyltransferase (PAT23/24) (4):
- LOC100777470 (protein S-acyltransferase 24)
- LOC100788923 (protein S-acyltransferase 24)
- LOC100798740 (probable protein S-acyltransferase 23)
- LOC100807263 (probable protein S-acyltransferase 23)

Protein modification > lipidation > Cys-linked S-acylation > acyl-protein thioesterase (APT) (8):
LOC100781212, LOC100782153, LOC100791683, LOC100796190, LOC100798395, LOC100799769, LOC100811642, LOC100816153

Protein modification > lipidation > Cys-linked S-acylation > palmitoyl-protein thioesterase (PPT) (8):
glyma.20g039100 glyma.18g253100 glyma.12g123900 glyma.11g036000 glyma.04g105800 LOC100809770 glyma.02g111200 LOC100818013

Identifier: 18.3.3
Parent bin: Protein modification > lipidation
Child terms with annotated genes: Protein modification > lipidation > Cys-linked S-acylation > group-A protein S-acyltransferase activities (17); Protein modification > lipidation > Cys-linked S-acylation > group-B protein S-acyltransferase activities (11); Protein modification > lipidation > Cys-linked S-acylation > group-C protein S-acyltransferase activities (9); Protein modification > lipidation > Cys-linked S-acylation > protein S-acyltransferase (PAT10) (1); Protein modification > lipidation > Cys-linked S-acylation > protein S-acyltransferase (PAT17) (2); Protein modification > lipidation > Cys-linked S-acylation > protein S-acyltransferase (PAT23/24) (4); Protein modification > lipidation > Cys-linked S-acylation > acyl-protein thioesterase (APT) (8); Protein modification > lipidation > Cys-linked S-acylation > palmitoyl-protein thioesterase (PPT) (8)
